Cell division > cell cycle organisation > metaphase to anaphase transition > Anaphase-Promoting Complex/Cyclosome (APC/C)-dependent ubiquitination > APC/C E3 ubiquitin protein ligase complex > arc lamp subcomplex > component APC3
Glycine max, MapMan bin assignment (MapMan store resource 533)

Identifier: 13.2.4.1.1.2.1
Parent bin: Cell division > cell cycle organisation > metaphase to anaphase transition > Anaphase-Promoting Complex/Cyclosome (APC/C)-dependent ubiquitination > APC/C E3 ubiquitin protein ligase complex > arc lamp subcomplex

Genes assigned to this bin (3):
- LOC100802544 (cell division cycle protein 27 homolog B)
- LOC100804373 (cell division cycle protein 27 homolog B)
- LOC100813971 (cell division cycle protein 27 homolog B)
